TCA cycle in cyanobacterium endosymbiont of Epithemia turgida

Genome GCF_000829235.1 (Cyanobacteriota); 7 of 16 orthologous groups present.

- GltA, Citrate synthase (COG0372; EC 2.3.3.16): ETSB_RS01875 (WP_044107549.1, 369 aa)
  oxaloacetate + acetyl-CoA + H2O = citrate + CoA + H(+)
- AcnB, Aconitase B (COG1049; EC 4.2.1.3): ETSB_RS00025 (WP_044105455.1, 859 aa)
  citrate = D-threo-isocitrate
- Icd, Isocitrate dehydrogenase (COG0538; EC 1.1.1.42): ETSB_RS07820 (WP_044107292.1, 475 aa)
  D-threo-isocitrate + NADP(+) = 2-oxoglutarate + CO2 + NADPH
- LeuB, Isocitrate dehydrogenase (COG0473; EC 1.1.1.42): ETSB_RS00770 (WP_044105707.1, 361 aa)
  D-threo-isocitrate + NADP(+) = 2-oxoglutarate + CO2 + NADPH
- SucD, Succinyl-CoA synthetase, alpha subunit (COG0074; EC 6.2.1.5): ETSB_RS01665 (WP_044105912.1, 300 aa)
  succinate + ATP + CoA = succinyl-CoA + ADP + phosphate
- SucC, Succinyl-CoA synthetase, beta subunit (COG0045; EC 6.2.1.5): ETSB_RS01670 (WP_044105913.1, 420 aa)
  succinate + ATP + CoA = succinyl-CoA + ADP + phosphate
- FumC, Fumarase hydratase, class II (COG0114; EC 4.2.1.2): ETSB_RS05440 (WP_044106788.1, 464 aa)
  (S)-malate = fumarate + H2O
Not found in this genome: AcnA (COG1048), IcdM (COG2838), SucA (COG0567), SdhA (COG1053), SdhB/FrdB (COG0479), TtdA (COG1951), FumA (COG1838), Mdh (COG0039), AllD (COG2055)
